A KEGG organism pathway
Organism: Basfia succiniciproducens (Prokaryotes > Bacteria > other Gammaproteobacteria > Basfia)
The steps and any description are KEGG's general ones. This genome's genes are matched to them by orthology.

Reactions
Succinate + Quinone => Fumarate + Hydroquinone. Quinone + Succinate <=> Hydroquinone + Fumarate (R02164, EC 1.3.5.1). Catalysed by succinate dehydrogenase flavoprotein subunit: A4G13_05615; succinate dehydrogenase iron-sulfur subunit: A4G13_05620; succinate dehydrogenase subunit C: A4G13_05625; succinate dehydrogenase subunit D: A4G13_05630.

Other genes on the map
A4G13_09420: NADH dehydrogenase [K03885; EC 1.6.5.9]
A4G13_01380: cytochrome d terminal oxidase subunit 1 [K00425; EC 7.1.1.7]
A4G13_01385: cytochrome d ubiquinol oxidase subunit II [K00426; EC 7.1.1.7]
A4G13_08605: F0F1 ATP synthase subunit alpha [K02111; EC 7.1.2.2, 7.2.2.1]
A4G13_08615: F0F1 ATP synthase subunit beta [K02112; EC 7.1.2.2, 7.2.2.1]
A4G13_08610: F0F1 ATP synthase subunit gamma [K02115]
A4G13_08600: ATP synthase F1 subunit delta [K02113]
atpC (A4G13_08620): F0F1 ATP synthase subunit epsilon [K02114]
A4G13_08585: F0F1 ATP synthase subunit A [K02108]
A4G13_08595: F0F1 ATP synthase subunit B [K02109]
A4G13_08590: F0F1 ATP synthase subunit C [K02110]
A4G13_08085: inorganic pyrophosphatase [K01507; EC 3.6.1.1]

This pathway is Oxidative phosphorylation - Basfia succiniciproducens.
KEGG pathway bsun00190
Class: Metabolism > Energy metabolism

Modules complete in this genome
Fumarate reductase, prokaryotes (M00150)
F-type ATPase, prokaryotes and chloroplasts (M00157)
